L-histidine biosynthesis in Streptomyces monashensis

Class: Amino-acid biosynthesis. Proteins placed by automatic annotation (unreviewed entries).

Sub-pathway: L-histidine from 5-phospho-alpha-D-ribose 1-diphosphate
Step 1 of 9: ATP phosphoribosyltransferase (EC 2.4.2.17). Genes: hisG (BIV23_42845, A0A1S2P193)
  1-(5-phospho-beta-D-ribosyl)-ATP + diphosphate = 5-phospho-alpha-D-ribose 1-diphosphate + ATP [RHEA:18473]
Step 2 of 9: phosphoribosyl-ATP diphosphatase (EC 3.6.1.31). Genes: hisE (BIV23_42850, A0A1S2P141)
  1-(5-phospho-beta-D-ribosyl)-ATP + H2O = 1-(5-phospho-beta-D-ribosyl)-5'-AMP + diphosphate + H(+) [RHEA:22828]
Step 3 of 9: phosphoribosyl-AMP cyclohydrolase (EC 3.5.4.19); phosphoribosyl-ATP diphosphatase (EC 3.6.1.31). Genes: hisI (BIV23_22820, A0A1S2QCP6)
  1-(5-phospho-beta-D-ribosyl)-5'-AMP + H2O = 1-(5-phospho-beta-D-ribosyl)-5-[(5-phospho-beta-D-ribosylamino)methylideneamino]imidazole-4-carboxamide [RHEA:20049]
  1-(5-phospho-beta-D-ribosyl)-ATP + H2O = 1-(5-phospho-beta-D-ribosyl)-5'-AMP + diphosphate + H(+) [RHEA:22828]
Step 4 of 9: 1-(5-phosphoribosyl)-5-[(5-phosphoribosylamino)methylideneamino]imidazole-4-carboxamide isomerase (EC 5.3.1.16); phosphoribosylanthranilate isomerase (EC 5.3.1.24). Genes: priA (BIV23_22855, A0A1S2QAU6)
  1-(5-phospho-beta-D-ribosyl)-5-[(5-phospho-beta-D-ribosylamino)methylideneamino]imidazole-4-carboxamide = 5-[(5-phospho-1-deoxy-D-ribulos-1-ylimino)methylamino]-1-(5-phospho-beta-D-ribosyl)imidazole-4-carboxamide [RHEA:15469]
  N-(5-phospho-beta-D-ribosyl)anthranilate = 1-(2-carboxyphenylamino)-1-deoxy-D-ribulose 5-phosphate [RHEA:21540]
Step 5 of 9: imidazole glycerol-phosphate synthase (EC 4.3.2.10). Genes: hisF (BIV23_22845, A0A1S2QC83)
  5-[(5-phospho-1-deoxy-D-ribulos-1-ylimino)methylamino]-1-(5-phospho-beta-D-ribosyl)imidazole-4-carboxamide + L-glutamine = D-erythro-1-(imidazol-4-yl)glycerol 3-phosphate + 5-amino-1-(5-phospho-beta-D-ribosyl)imidazole-4-carboxamide + L-glutamate + H(+) [RHEA:24793]
Step 5 of 9: imidazole glycerol-phosphate synthase (EC 4.3.2.10); glutaminase (EC 3.5.1.2). Genes: hisH (BIV23_22860, A0A1S2QAW6)
  5-[(5-phospho-1-deoxy-D-ribulos-1-ylimino)methylamino]-1-(5-phospho-beta-D-ribosyl)imidazole-4-carboxamide + L-glutamine = D-erythro-1-(imidazol-4-yl)glycerol 3-phosphate + 5-amino-1-(5-phospho-beta-D-ribosyl)imidazole-4-carboxamide + L-glutamate + H(+) [RHEA:24793]
  L-glutamine + H2O = L-glutamate + NH4(+) [RHEA:15889]
Step 6 of 9: imidazoleglycerol-phosphate dehydratase (EC 4.2.1.19). Genes: hisB (BIV23_22865, A0A1S2QCC6)
  D-erythro-1-(imidazol-4-yl)glycerol 3-phosphate = 3-(imidazol-4-yl)-2-oxopropyl phosphate + H2O [RHEA:11040]
Step 7 of 9: histidinol-phosphate transaminase (EC 2.6.1.9). Genes: hisC (BIV23_22870, A0A1S2QAU9)
  L-histidinol phosphate + 2-oxoglutarate = 3-(imidazol-4-yl)-2-oxopropyl phosphate + L-glutamate [RHEA:23744]
Step 8 of 9: histidinol-phosphatase (EC 3.1.3.15). Genes: BIV23_30380 (A0A1S2PWR3)
  L-histidinol phosphate + H2O = L-histidinol + phosphate [RHEA:14465]
Step 9 of 9: histidinol dehydrogenase (EC 1.1.1.23). Genes: hisD (BIV23_22875, A0A1S2QC41)
  L-histidinol + 2 NAD(+) + H2O = L-histidine + 2 NADH + 3 H(+) [RHEA:20641]
